A KEGG organism pathway
Organism: Tistrella mobilis (Prokaryotes > Bacteria > Alphaproteobacteria > Tistrella)
The steps and any description are KEGG's general ones. This genome's genes are matched to them by orthology.

[Reactions]
- L-Selenocysteine => L-Alanine + Hydrogen selenide. L-Selenocysteine + Reduced acceptor <=> Hydrogen selenide + L-Alanine + Acceptor (R03599, EC 4.4.1.16). Catalysed by cysteine desulfurase / selenocysteine lyase: sufS (TMO_0108).
- Selenate => Adenylyl selenate. ATP + Selenate <=> Diphosphate + Adenylyl selenate (R04929, EC 2.7.7.4). Catalysed by sulfate adenylyltransferase subunit 2: TMO_0686.
- L-Selenocysteine => L-Selenocystathionine. O-Phosphorylhomoserine + L-Selenocysteine <=> L-Selenocystathionine + Orthophosphate (R04944, EC 2.5.1.48). Catalysed by cystathionine gamma-synthase: TMO_0747.
- L-Selenocystathionine => Selenohomocysteine. L-Selenocystathionine + H2O <=> Selenohomocysteine + Ammonia + Pyruvate (R04941, EC 4.4.1.13). Catalysed by cysteine-S-conjugate beta-lyase: TMO_2272, metC (TMO_2515), TMO_2882.
- Selenohomocysteine => L-Selenomethionine. Selenohomocysteine + 5-Methyltetrahydropteroyltri-L-glutamate <=> L-Selenomethionine + Tetrahydropteroyltri-L-glutamate (R09365, EC 2.1.1.13, 2.1.1.14). Catalysed by 5-methyltetrahydrofolate--homocysteine methyltransferase: metH (TMO_0826); 5-methyltetrahydropteroyltriglutamate--homocysteine methyltransferase: metE (TMO_2416).
- L-Selenomethionine => Methaneselenol. L-Selenomethionine + H2O <=> Methaneselenol + Ammonia + 2-Oxobutanoate (R04770, EC 4.4.1.11). Catalysed by methionine-gamma-lyase: mdeA (TMO_2955).
- L-Selenomethionine => Selenomethionyl-tRNA(Met). ATP + L-Selenomethionine + tRNA(Met) <=> AMP + Diphosphate + Selenomethionyl-tRNA(Met) (R04773, EC 6.1.1.10). Catalysed by methionyl-tRNA synthetase: metG (TMO_1679).
- L-Selenocysteine => L-Selenocystathionine. O-Succinyl-L-homoserine + L-Selenocysteine <=> L-Selenocystathionine + Succinate (R04946, EC 2.5.1.48). Catalysed by cystathionine gamma-synthase: TMO_0747.
- Selenite => Hydrogen selenide. Hydrogen selenide + 3 NADP+ + 3 H2O <=> Selenite + 3 NADPH + 5 H+ (R03596, EC 1.8.1.9). Catalysed by thioredoxin reductase (NADPH): TMO_0518, TMO_2185, trxB (TMO_c0116).
- Methylselenic acid => Methaneselenol. 2 NADPH + 2 H+ + Methylselenic acid <=> 2 NADP+ + 2 H2O + Methaneselenol (R09372, EC 1.8.1.9). Catalysed by thioredoxin reductase (NADPH): TMO_0518, TMO_2185, trxB.

The pathway described above: Selenocompound metabolism - Tistrella mobilis
KEGG pathway tmo00450
Class: Metabolism > Metabolism of other amino acids
